Hydrogen sulfide biosynthesis in Rubrivivax gelatinosus IL144

Class: Sulfur metabolism. Proteins placed by automatic annotation (unreviewed entries).

Sub-pathway: sulfite from sulfate
Step 1 of 3: sulfate adenylyltransferase (EC 2.7.7.4). Genes: cysD (RGE_31260, I0HTX8)
  sulfate + ATP + H(+) = adenosine 5'-phosphosulfate + diphosphate [RHEA:18133]
Step 1 of 3: sulfate adenylyltransferase (EC 2.7.7.4); adenylyl-sulfate kinase (EC 2.7.1.25). Genes: cysNC (RGE_31270, I0HTX9)
  sulfate + ATP + H(+) = adenosine 5'-phosphosulfate + diphosphate [RHEA:18133]
  adenosine 5'-phosphosulfate + ATP = 3'-phosphoadenylyl sulfate + ADP + H(+) [RHEA:24152]
